purine nucleotides degradation I (plants)

Organism: Capsicum annuum
Source: CannuumCyc enzyme list, placed on PMN pathways by enzyme name (computationally predicted pathway/genome database)

Reactions in order:
[guanosine nucleotides degradation II]
1. GMP + H2O => guanosine + phosphate (EC 3.1.3.5; RXN-7609)
   no enzyme is linked to this step in the database
2. guanosine + H2O => D-ribofuranose + guanine (EC 3.2.2.1; RXN0-366)
   no enzyme is linked to this step in the database
3. H+ + H2O + guanine => xanthine + ammonium (EC 3.5.4.3; GUANINE-DEAMINASE-RXN)
   enzyme: guanine deaminase, encoded by CA08g10830
4. xanthine + NAD+ + H2O <=> urate + NADH + H+ (EC 1.17.1.4; RXN0-901)
   enzyme: xanthine:NAD+ oxidoreductase, encoded by CA11g11870
[guanosine nucleotides degradation I]
5. H+ + H2O + guanosine => ammonium + xanthosine (EC 3.5.4.15; GUANOSINE-DEAMINASE-RXN)
   no enzyme is linked to this step in the database
   follows step 1
6. xanthosine + H2O => D-ribofuranose + xanthine (EC 3.2.2.1; RXN0-363)
   no enzyme is linked to this step in the database
[adenosine nucleotides degradation I]
7. H+ + AMP + H2O => IMP + ammonium (EC 3.5.4.17, 3.5.4.6; AMP-DEAMINASE-RXN)
   enzyme: AMP deaminase, encoded by CA09g10330
8. IMP + H2O + NAD+ <=> XMP + NADH + H+ (EC 1.1.1.205; IMP-DEHYDROG-RXN)
   enzyme: inosine 5'-monophosphate dehydrogenase, encoded by CA10g20120
9. XMP + H2O => xanthosine + phosphate (EC 3.1.3.5; XMPXAN-RXN)
   no enzyme is linked to this step in the database
10. IMP + H2O => inosine + phosphate (EC 3.1.3.99, 3.1.3.5; RXN-7607)
   no enzyme is linked to this step in the database
   follows step 7
11. inosine + H2O => D-ribofuranose + hypoxanthine (EC 3.2.2.2; INOSINE-NUCLEOSIDASE-RXN)
   enzyme: inosine nucleosidase, encoded by CA10g16570, CA12g19410, CA00g47440, CA00g47480, CA01g24980, CA00g82470, CA00g82480, CA00g97280, CA09g00730
12. hypoxanthine + NAD+ + H2O => xanthine + NADH + H+ (EC 1.17.1.4; RXN-7682)
   enzyme: hypoxanthine hydroxylase, encoded by CA11g11870

Genes (13): CA08g10830, CA11g11870, CA09g10330, CA10g20120, CA10g16570, CA12g19410, CA00g47440, CA00g47480, CA01g24980, CA00g82470, CA00g82480, CA00g97280, CA09g00730

Identifier: PWY-5044
Synonyms: purine nucleotide catabolism (aerobic)
Pathway class: Purine Nucleotide Degradation
Sub-pathways: superpathway of guanosine nucleotides degradation (plants); adenosine nucleotides degradation I
Linked pathways: urate -> urate conversion to allantoin I
Evidence in the reference record: curator inference

Summary (from the reference record of this pathway):
In most plants, purine nucleotides are completely degraded to CO2 and ammonia via the ureides (S)-(+)-allantoin and allantoate. This degradation proceeds via the intermediates xanthine and urate. The initial step of AMP degradation is the conversion of AMP to IMP, which is converted to xanthine in two alternative routes, via xanthosine or hypoxanthine. The initial step of GMP degradation is the conversion of GMP to guanosine, which is also degraded to xanthine in two ways, via guanine or xanthosine. Studies in tea leaves and cultured Catharanthus roseus cells showed that guanosine deaminase activity was much higher than that of guanine deaminase. It indicates the degradation pathway of GMP via xanthosine is likely to be the major route. Xanthine is then converted to urate by xanthine dehydrogenase [PMID 14726515]. The product of this pathway, urate, is converted to to (S)-(+)-allantoin as described in urate degradation to allantoin I. The plant pathway is very similar to that found in mammals. However, mammals do not have the enzyme guanosine deaminase (EC 3.5.4.15) [PMID 14725335] (see purine nucleotides degradation II (aerobic)).
